Pathway: Virion - Human immunodeficiency virus - Fulmarus glacialis (Northern fulmar)
KEGG pathway fga03260
Organism: Fulmarus glacialis (Northern fulmar) (Eukaryotes > Animals > Birds > other Neoaves)
Projected from a reference pathway through KEGG orthologs, so not all of it need apply to this organism.
Class: Genetic Information Processing > Information processing in viruses

## Genes
104075452: T-cell surface glycoprotein CD4-like [K06454]
CXCR4 (104072040): C-X-C chemokine receptor type 4 [K04189]
104076256: hepatic lectin-like [K06563]
